Threonine biosynthesis in Haloferax volcanii DS2

Genome GCF_000025685.1 (Euryarchaeota); 2 of 3 orthologous groups present.

- ThrB, Homoserine kinase (COG0083; EC 2.7.1.39): HVO_RS15955 (WP_004042228.1, 293 aa)
- ThrC, Threonine synthase (COG0498; EC 4.2.3.1): HVO_RS06970 (WP_004044452.1, 367 aa), HVO_RS08625 (WP_004044118.1, 389 aa), HVO_RS19065 (WP_004044837.1, 419 aa)
Not found in this genome: SrkA (COG2334)
